One subsystem of AGORA2 Coprococcus comes ERR1022354, a genome-scale metabolic model of Coprococcus comes ERR1022354, version 2.01: 11 reactions and 10 genes.

reaction | equation | compartment | EC | gene rule | PMID
adenylsuccinate lyase | N6-(1,2-Dicarboxyethyl)-AMP ⇌ AMP + Fumarate | cytosol | 4.3.2.2 | ERR1022354.contigs.RAST.CDS.401 | -
adenylosuccinate lyase | (S)-2-[5-Amino-1-(5-phospho-D-ribosyl)imidazole-4-carboxamido]succinate ⇌ 5-Amino-1-(5-Phospho-D-ribosyl)imidazole-4-carboxamide + Fumarate | cytosol | 4.3.2.2 | ERR1022354.contigs.RAST.CDS.401 | -
Phosphoribosylaminoimidazolecarboxamide Formyltransferase | 10-Formyltetrahydrofolate + 5-Amino-1-(5-Phospho-D-ribosyl)imidazole-4-carboxamide ⇌ 5-Formamido-1-(5-phospho-D-ribosyl)imidazole-4-carboxamide + 5,6,7,8-Tetrahydrofolate | cytosol | 2.1.2.3 | ERR1022354.contigs.RAST.CDS.1087 and ERR1022354.contigs.RAST.CDS.1087 | -
IMP Cyclohydrolase | H2O + IMP ⇌ 5-Formamido-1-(5-phospho-D-ribosyl)imidazole-4-carboxamide | cytosol | 2.1.2.3, 3.5.4.10 | ERR1022354.contigs.RAST.CDS.1087 and ERR1022354.contigs.RAST.CDS.1087 | -
Glutamine Phosphoribosyldiphosphate Amidotransferase | L-glutamine + H2O + 5-Phospho-alpha-D-ribose 1-diphosphate → L-glutamate + Diphosphate + 5-Phospho-beta-D-ribosylamine | cytosol | 2.4.2.14 | ERR1022354.contigs.RAST.CDS.402 or ERR1022354.contigs.RAST.CDS.292 | -
phosphoribosylglycinamide synthetase | ATP + Glycine + 5-Phospho-beta-D-ribosylamine → ADP + N1-(5-Phospho-D-ribosyl)glycinamide + H+ + phosphate | cytosol | 6.3.4.13 | ERR1022354.contigs.RAST.CDS.630 | -
phosphoribosylglycinamide formyltransferase, irreversible | 10-Formyltetrahydrofolate + N1-(5-Phospho-D-ribosyl)glycinamide → N2-Formyl-N1-(5-phospho-D-ribosyl)glycinamide + H+ + 5,6,7,8-Tetrahydrofolate | cytosol | 2.1.2.2 | ERR1022354.contigs.RAST.CDS.631 | -
Phosphoribosylformylglycinamidine Synthase | ATP + N2-Formyl-N1-(5-phospho-D-ribosyl)glycinamide + L-glutamine + H2O → ADP + 2-(Formamido)-N1-(5-phospho-D-ribosyl)acetamidine + L-glutamate + H+ + phosphate | cytosol | 6.3.5.3 | unknown gene and ERR1022354.contigs.RAST.CDS.1355 and ERR1022354.contigs.RAST.CDS.1355 | -
phosphoribosylaminoimidazole synthase | ATP + 2-(Formamido)-N1-(5-phospho-D-ribosyl)acetamidine → ADP + 5-amino-1-(5-phospho-D-ribosyl)imidazole + 2 H+ + phosphate | cytosol | 6.3.3.1 | ERR1022354.contigs.RAST.CDS.632 | -
Phosphoribosylaminoimidazole carboxylase | 5-amino-1-(5-phospho-D-ribosyl)imidazole + ATP + Bicarbonate → 5-amino-1-(5-phospho-D-ribosyl)imidazole-4-carboxylate + ADP + H+ + phosphate | cytosol | 4.1.1.21 | unknown gene and ERR1022354.contigs.RAST.CDS.633 | -
phosphoribosylaminoimidazolesuccinocarboxamide synthase | 5-amino-1-(5-phospho-D-ribosyl)imidazole-4-carboxylate + L-aspartate + ATP → (S)-2-[5-Amino-1-(5-phospho-D-ribosyl)imidazole-4-carboxamido]succinate + ADP + H+ + phosphate | cytosol | 6.3.2.6 | ERR1022354.contigs.RAST.CDS.149 | -

Subsystem: Purine synthesis